# FoxO signaling pathway - Nematostella vectensis (starlet sea anemone)
KEGG pathway nve04068
Organism: Nematostella vectensis (starlet sea anemone) (Eukaryotes > Animals > other Eumetazoa > Cnidarians)
Projected from a reference pathway through KEGG orthologs, so not all of it need apply to this organism.
Class: Environmental Information Processing > Signal transduction

The forkhead box O (FOXO) family of transcription factors regulates the expression of genes in cellular physiological events including apoptosis, cell-cycle control, glucose metabolism, oxidative stress resistance, and longevity. A central regulatory mechanism of FOXO proteins is phosphorylation by the serine-threonine kinase Akt/protein kinase B (Akt/PKB), downstream of phosphatidylinositol 3-kinase (PI3K), in response to insulin or several growth factors. Phosphorylation at three conserved residues results in the export of FOXO proteins from the nucleus to the cytoplasm, thereby decreasing expression of FOXO target genes. In contrast, the stress-activated c-Jun N-terminal kinase (JNK) and the energy sensing AMP-activated protein kinase (AMPK), upon oxidative and nutrient stress stimuli phosphorylate and activate FoxOs. Aside from PKB, JNK and AMPK, FOXOs are regulated by multiple players through several post-translational modifications, including phosphorylation, but also acetylation, methylation and ubiquitylation.

Interactions and regulation (reference wiring, genes placed by orthology)
  Key: -> activation, -| inhibition, => induced expression, =| repressed expression, --- binding, -+- dissociation, ..> indirect effect, -/- lost interaction, ... state change.
  5501225 [TGFBR1] -> 5511248 [SMAD3]
  ADP -> 5517484 [STK11]
  5517484 [STK11] -> 5507582 [PRKAA]/5504778 [PRKAB]/5515747 [PRKAG]; 5509924 [FOXO3] (phosphorylation)
  5507582 [PRKAA]/5504778 [PRKAB]/5515747 [PRKAG] -> 5509924 [FOXO3] (phosphorylation)
  AMP -> 5517484 [STK11]
  5502276 [SMAD4] -> 5511248 [SMAD3]
  116604128 [JNK]/5505024 [JNK]/5517542 [JNK] -> 5509924 [FOXO3] (phosphorylation)
  5501321 [NLK] -| 5509924 [FOXO3] (phosphorylation)
  116601477 [INS]/116603593 [INS] -> 5519848 [INSR]
  5519848 [INSR] -> 5517532 [IRS1]
  5517532 [IRS1] -> 5513857 [PIK3CA_B_D]/5520340 [PIK3R1_2_3]
  5513857 [PIK3CA_B_D]/5520340 [PIK3R1_2_3] -> Phosphatidylinositol-3,4,5-trisphosphate
  Phosphatidylinositol-3,4,5-trisphosphate -> 5520244 [PDPK1]
  5520244 [PDPK1] -> 116618481 [IKBKB]; 5509324 [SGK3] (phosphorylation)
  5509324 [SGK3] -| 5509924 [FOXO3] (phosphorylation)
  116618481 [IKBKB] -| 5509924 [FOXO3] (phosphorylation)
  116618481 [IKBKB] -| 5504087 [PTEN]
  5504087 [PTEN] -| Phosphatidylinositol-3,4,5-trisphosphate (dephosphorylation)
  5517608 [HOMER] -> 5513857 [PIK3CA_B_D]/5520340 [PIK3R1_2_3] (indirect effect)
  5519091 [P38] -> 5509924 [FOXO3] (phosphorylation)
  5513160 [CDK2] -| 5509924 [FOXO3] (phosphorylation)
  5519885 [PRMT1] -> 5509924 [FOXO3] (methylation)
  5506093 [USP7] -| 5509924 [FOXO3]
  5509924 [FOXO3] => 5505740 [CCNB2]/5511637 [CCNB3]; 5500914 [CCND2]; 5509390 [PLK1]/5504879 [PLK2]/5506045 [PLK4]; 5501211 [GADD45]; 5505568 [BNIP3]; 5520146 [ATG12]; 5514207 [GABARAP]/5517999 [GABARAP]; 5513487 [katE]; 5516831 [SOD2]/5521155 [SOD2]; 5507831 [ATM]; 5513389 [pckA]/5513390 [pckA]/5513424 [pckA]; 5503069 [G6PC]; 116614026 [S1PR1] group (116614026 [S1PR1], 5506498 [S1PR1], 5510020 [S1PR1], 5514499 [S1PR1], 5522135 [S1PR1])
  116616585 [GRB2]/5500531 [GRB2]/5509670 [GRB2] -> 5513047 [SOS]
  5513047 [SOS] -> 116604984 [KRAS] group (116604984 [KRAS], 5504064 [KRAS], 5513965 [KRAS], 5518427 [KRAS])
  116604984 [KRAS] group -> 5519181 [BRAF]
  5519181 [BRAF] -> 5517613 [MAP2K1] (phosphorylation)
  5517613 [MAP2K1] -> 5508961 [ERK] (phosphorylation)
  5508961 [ERK] -| 5509924 [FOXO3] (phosphorylation)

Genes
  5501225: TGF-beta receptor type-1 [K04674; EC 2.7.11.30]
  5502276: mothers against decapentaplegic homolog 4 isoform X1 [K04501]
  5511248: mothers against decapentaplegic homolog 3 [K23605]
  5517484: serine/threonine-protein kinase STK11 [K07298; EC 2.7.11.1]
  5507582: 5'-AMP-activated protein kinase catalytic subunit alpha-2 isoform X1 [K07198; EC 2.7.11.31]
  5504778: 5'-AMP-activated protein kinase subunit beta-2 [K07199]
  5515747: 5'-AMP-activated protein kinase subunit gamma-1 isoform X1 [K07200]
  5501321: serine/threonine-protein kinase NLK [K04468; EC 2.7.11.24]
  5517154: S-phase kinase-associated protein 2 isoform X1 [K03875]
  5512485: histone acetyltransferase p300 isoform X1 [K04498; EC 2.3.1.48]
  5502613: NAD-dependent protein deacetylase sirtuin-1 [K11411; EC 2.3.1.286]
  5506093: ubiquitin carboxyl-terminal hydrolase 7 [K11838; EC 3.4.19.12]
  116604128: stress-activated protein kinase JNK-like [K04440; EC 2.7.11.24]
  5505024: mitogen-activated protein kinase 8 [K04440; EC 2.7.11.24]
  5517542: stress-activated protein kinase JNK isoform X1 [K04440; EC 2.7.11.24]
  5512419: con-Ins G1c [K05459]
  116601477: uncharacterized protein LOC116601477 [K04526]
  116603593: uncharacterized protein LOC116603593 [K04526]
  5519848: putative insulin-like peptide receptor [K04527; EC 2.7.10.1]
  5517532: insulin receptor substrate 1-B isoform X1 [K16172]
  5513857: phosphatidylinositol 4,5-bisphosphate 3-kinase catalytic subunit beta isoform [K00922; EC 2.7.1.153]
  5520340: phosphatidylinositol 3-kinase regulatory subunit alpha [K02649]
  5520244: putative 3-phosphoinositide-dependent protein kinase 2 isoform X1 [K06276; EC 2.7.11.1]
  116618481: inhibitor of nuclear factor kappa-B kinase subunit beta-like isoform X1 [K07209; EC 2.7.11.10]
  5504087: phosphatidylinositol 3,4,5-trisphosphate 3-phosphatase and dual-specificity protein phosphatase PTEN [K01110; EC 3.1.3.16, 3.1.3.48, 3.1.3.67]
  5509324: serine/threonine-protein kinase Sgk1 isoform X1 [K13304; EC 2.7.11.1]
  5509924: forkhead box protein O3 [K09408]
  5517608: homer protein homolog 2 isoform X1 [K15010]
  116616585: growth factor receptor-bound protein 2-like [K04364]
  5500531: growth factor receptor-bound protein 2 [K04364]
  5509670: growth factor receptor-bound protein 2 [K04364]
  5513047: son of sevenless homolog 2 [K03099]
  116604984: ras-related and estrogen-regulated growth inhibitor-like [K07827]
  5504064: GTPase HRas [K07827]
  5513965: ras-like protein 1 [K07827]
  5518427: ras-like protein 1 [K07827]
  5519181: serine/threonine-protein kinase A-Raf isoform X1 [K04365; EC 2.7.11.1]
  5517613: dual specificity mitogen-activated protein kinase kinase 1 [K04368; EC 2.7.12.2]
  5508961: mitogen-activated protein kinase 1 [K04371; EC 2.7.11.24]
  5519091: mitogen-activated protein kinase 14 [K04441; EC 2.7.11.24]
  5513160: cyclin-dependent kinase 2 isoform X1 [K02206; EC 2.7.11.22]
  5519885: protein arginine N-methyltransferase 1 [K11434; EC 2.1.1.319]
  5518909: forkhead box protein I1 [K09385]
  5505740: G2/mitotic-specific cyclin-B [K21770]
  5511637: G2/mitotic-specific cyclin-B3 [K21771]
  5500914: G1/S-specific cyclin-D2 [K10151]
  5509390: serine/threonine-protein kinase PLK1 [K06631; EC 2.7.11.21]
  5504879: serine/threonine-protein kinase PLK1 isoform X1 [K08861; EC 2.7.11.21]
  5506045: serine/threonine-protein kinase PLK4 isoform X1 [K08863; EC 2.7.11.21]
  5501211: growth arrest and DNA damage-inducible protein GADD45 gamma [K04402]
  5505568: BCL2/adenovirus E1B 19 kDa protein-interacting protein 3 [K15464]
  5520146: ubiquitin-like protein ATG12 [K08336]
  5514207: gamma-aminobutyric acid receptor-associated protein [K08341]
  5517999: gamma-aminobutyric acid receptor-associated protein-like 2 [K08341]
  5513487: catalase [K03781; EC 1.11.1.6]
  5516831: superoxide dismutase [Mn] [K04564; EC 1.15.1.1]
  5521155: superoxide dismutase [Mn], mitochondrial [K04564; EC 1.15.1.1]
  5507831: serine-protein kinase ATM [K04728; EC 2.7.11.1]
  5513389: phosphoenolpyruvate carboxykinase, cytosolic [GTP] [K01596; EC 4.1.1.32]
  5513390: phosphoenolpyruvate carboxykinase, cytosolic [GTP] [K01596; EC 4.1.1.32]
  5513424: phosphoenolpyruvate carboxykinase, cytosolic [GTP] isoform X2 [K01596; EC 4.1.1.32]
  5503069: glucose-6-phosphatase 2 [K01084; EC 3.1.3.9]
  116614026: tachykinin-like peptides receptor 86C [K04288]
  5506498: adenosine receptor A3 [K04288]
  5510020: D(1A) dopamine receptor isoform X2 [K04288]
  5514499: sphingosine 1-phosphate receptor 1 [K04288]
  5522135: blue-sensitive opsin [K04288]
